Lipopolysaccharide Biosynthesis / Recycling in Candidatus Pelagibacter sp. IMCC9063
Subsystem of KBase model GCF_000195085.1, a genome-scale metabolic model of Candidatus Pelagibacter sp. IMCC9063. It holds 10 reactions.
The model file names no subsystems; reactions are grouped by the subsystem or pathway that their identifiers have in BiGG, VMH, KEGG or MetaCyc, so a group may be only a fragment of its pathway.

1. LPS heptose kinase I (LPS core synthesis)
   ATP + heptosyl-heptosyl-kdo2-lipidA => ADP + 4 H+ + phospho-heptosyl-heptosyl-kdo2-lipidA  (cytosol)

2. heptosyltransferase III (LPS core synthesis)
   ADP-L-glycero-D-manno-heptose + phospho-heptosyl-heptosyl-kdo2-lipidA => ADP + heptosyl-phospho-heptosyl-heptosyl-kdo2-lipidA  (cytosol)

3. LPS heptose kinase II (LPS core synthesis)
   ATP + heptosyl-phospho-heptosyl-heptosyl-kdo2-lipidA => ADP + H+ + phospho-heptosyl-phospho-heptosyl-heptosyl-kdo2-lipidA  (cytosol)

4. 3-deoxy-D-manno-octulosonic acid transferase III (LPS core biosynthesis)
   CMP-KDO + phospho-heptosyl-phospho-heptosyl-heptosyl-kdo2-lipidA => CMP + H+ + kdo-phospho-heptosyl-phospho-heptosyl-heptosyl-kdo2-lipidA  (cytosol)

5. rhamnosyltransferase I (LPS core biosynthesis)
   4 H+ + dTDP-rhamnose + kdo-phospho-heptosyl-phospho-heptosyl-heptosyl-kdo2-lipidA => dTDP + inner core oligosaccharide lipid A  (cytosol)

6. glucosyltransferase I (LPS core synthesis)
   UDP-glucose + inner core oligosaccharide lipid A => UDP + 4 H+ + glucosyl-inner core oligosaccharide lipid A  (cytosol)

7. galactosyltransferase I (LPS core synthesis)
   UDP-glucose + glucosyl-inner core oligosaccharide lipid A => UDP + galactosyl-glucosyl-inner core oligosaccharide lipid A  (cytosol)

8. glucosyltransferase II (LPS core synthesis)
   UDP-glucose + galactosyl-glucosyl-inner core oligosaccharide lipid A => UDP + glucosyl-galactosyl-glucosyl-inner core oligosaccharide lipid A  (cytosol)

9. glucosyltransferase III (LPS core synthesis)
   UDP-glucose + glucosyl-galactosyl-glucosyl-inner core oligosaccharide lipid A => UDP + glucosyl-glucosyl-galactosyl-glucosyl-inner core oligosaccharide lipid A  (cytosol)

10. heptosyltransferase IV (LPS core synthesis)
   ADP-L-glycero-D-manno-heptose + glucosyl-glucosyl-galactosyl-glucosyl-inner core oligosaccharide lipid A => ADP + core oligosaccharide lipid A  (cytosol)